A KEGG organism pathway
Organism: Staphylococcus cohnii (Prokaryotes > Bacteria > Bacilli > Staphylococcus)
Genes are placed on KEGG's reference pathway by orthology. The organism may not use every step.
Only part of this genome's gene assignments is listed here.

## Genes
  BZ166_12190: aureolysin [K01401; EC 3.4.24.29]
  BZ166_01145: D-alanine--poly(phosphoribitol) ligase subunit 2 [K14188; EC 6.1.1.13]

This pathway is Staphylococcus aureus infection - Staphylococcus cohnii.
KEGG pathway scoh05150
Class: Human Diseases > Infectious disease: bacterial
